A KEGG organism pathway
Organism: Ctenocephalides felis (cat flea) (Eukaryotes > Animals > Insects > other Insecta)
The steps and any description are KEGG's general ones. This genome's genes are matched to them by orthology.

[Reaction sequence 1]
Step 1: L-Glutamate => 4-Aminobutanoate. L-Glutamate <=> 4-Aminobutanoate + CO2 (R00261, EC 4.1.1.15). Catalysed by glutamate decarboxylase: Gad1 (113377210).
Step 2: 4-Aminobutanoate <=> Succinate semialdehyde. 4-Aminobutanoate + 2-Oxoglutarate <=> Succinate semialdehyde + L-Glutamate (R01648, EC 2.6.1.19). Catalysed by 4-aminobutyrate aminotransferase / (S)-3-amino-2-methylpropionate transaminase: Gabat (113377314).
Step 3: Succinate semialdehyde => Succinate. Succinate semialdehyde + NAD+ + H2O <=> Succinate + NADH + H+ (R00713, EC 1.2.1.24). Catalysed by succinate-semialdehyde dehydrogenase: Ssadh (113388614).

[Further reactions]
- L-Glutamate <=> Ammonia + 2-Oxoglutarate. L-Glutamate + NAD+ + H2O <=> 2-Oxoglutarate + Ammonia + NADH + H+ (R00243, EC 1.4.1.3). Catalysed by glutamate dehydrogenase (NAD(P)+): 113375198, 113381608, Gdh (113382777).
- L-Glutamine + 2-Oxoglutarate => L-Glutamate. 2 L-Glutamate + NAD+ <=> L-Glutamine + 2-Oxoglutarate + NADH + H+ (R00093, EC 1.4.1.14). Catalysed by glutamate synthase (NADH): 113378636.
- L-Glutamate <=> Ammonia + 2-Oxoglutarate. L-Glutamate + NADP+ + H2O <=> 2-Oxoglutarate + Ammonia + NADPH + H+ (R00248, EC 1.4.1.3). Catalysed by glutamate dehydrogenase (NAD(P)+): 113375198, 113381608, Gdh.
- L-Glutamate => L-Glutamine. ATP + L-Glutamate + Ammonia <=> ADP + Orthophosphate + L-Glutamine (R00253, EC 6.3.1.2). Catalysed by glutamine synthetase: 113372464, 113383122, 113383758, 113383812.
- L-Glutamine => Ammonia + L-Glutamate. L-Glutamine + H2O <=> L-Glutamate + Ammonia (R00256, EC 3.5.1.2, 6.3.5.5). Catalysed by glutaminase: 113367066, 113377393; carbamoyl-phosphate synthase / aspartate carbamoyltransferase / dihydroorotase: rudimentary (113377710).
- L-Glutamine => Carbamoyl phosphate. 2 ATP + L-Glutamine + HCO3- + H2O <=> 2 ADP + Orthophosphate + L-Glutamate + Carbamoyl phosphate (R00575, EC 6.3.5.5). Catalysed by carbamoyl-phosphate synthase / aspartate carbamoyltransferase / dihydroorotase: rudimentary.
- 2-Oxoglutaramate => 2-Oxoglutarate. 2-Oxoglutaramate + H2O <=> 2-Oxoglutarate + Ammonia (R00269, EC 3.5.1.3). Catalysed by omega-amidase: 113363810, 113372663.
- L-Glutamine => D-Glucosamine 6-phosphate. L-Glutamine + D-Fructose 6-phosphate <=> L-Glutamate + D-Glucosamine 6-phosphate (R00768, EC 2.6.1.16). Catalysed by glutamine---fructose-6-phosphate transaminase (isomerizing): 113376736.
- L-Glutamine => 5-Phosphoribosylamine. 5-Phosphoribosylamine + Diphosphate + L-Glutamate <=> L-Glutamine + 5-Phospho-alpha-D-ribose 1-diphosphate + H2O (R01072, EC 2.4.2.14). Catalysed by amidophosphoribosyltransferase: 113371030, 113373665.
- (S)-1-Pyrroline-5-carboxylate <=> L-Glutamate. (S)-1-Pyrroline-5-carboxylate + NAD+ + 2 H2O <=> L-Glutamate + NADH + H+ (R00707, EC 1.2.1.88). Catalysed by 1-pyrroline-5-carboxylate dehydrogenase: 113374593, P5CDh1 (113378730).
- (S)-1-Pyrroline-5-carboxylate <=> L-Glutamate. (S)-1-Pyrroline-5-carboxylate + NADP+ + 2 H2O <=> L-Glutamate + NADPH + H+ (R00708, EC 1.2.1.88). Catalysed by 1-pyrroline-5-carboxylate dehydrogenase: 113374593, P5CDh1.
- L-Alanine <=> Pyruvate. L-Alanine + 2-Oxoglutarate <=> Pyruvate + L-Glutamate (R00258, EC 2.6.1.2). Catalysed by alanine transaminase: 113364291, 113365217, 113365286, 113365295, 113387709, 113387733, 113387734, 113388057.
- L-Alanine => Pyruvate. L-Alanine + Glyoxylate <=> Pyruvate + Glycine (R00369, EC 2.6.1.44). Catalysed by alanine-glyoxylate transaminase / (R)-3-amino-2-methylpropionate-pyruvate transaminase: 113367554, 113367556, 113367641, 113367643; alanine-glyoxylate transaminase / serine-glyoxylate transaminase / serine-pyruvate transaminase: 113366966, Agxt (113368298).
- 2-Oxosuccinamate => Oxaloacetate. 2-Oxosuccinamate + H2O <=> Oxaloacetate + Ammonia (R00348, EC 3.5.1.3). Catalysed by omega-amidase: 113363810, 113372663.
- L-Aspartate <=> Oxaloacetate. L-Aspartate + 2-Oxoglutarate <=> Oxaloacetate + L-Glutamate (R00355, EC 2.6.1.1). Catalysed by aspartate aminotransferase, cytoplasmic: 113363728, 113384722, 113384984; aspartate aminotransferase, mitochondrial: 113367349, Got2 (113371320), 113372736.
- D-Aspartate => Oxaloacetate. D-Aspartate + H2O + Oxygen <=> Oxaloacetate + Ammonia + Hydrogen peroxide (R00359, EC 1.4.3.1). Catalysed by D-aspartate oxidase: Daao1 (113385355).
- L-Asparagine => L-Aspartate. L-Asparagine + H2O <=> L-Aspartate + Ammonia (R00485, EC 3.5.1.1). Catalysed by L-asparaginase / beta-aspartyl-peptidase: 113366859, 113368070, 113384789, 113384811.
- L-Aspartate => N6-(1,2-Dicarboxyethyl)-AMP. GTP + IMP + L-Aspartate <=> GDP + Orthophosphate + N6-(1,2-Dicarboxyethyl)-AMP (R01135, EC 6.3.4.4). Catalysed by adenylosuccinate synthase: 113363848, 113374561.
- N6-(1,2-Dicarboxyethyl)-AMP => Fumarate. N6-(1,2-Dicarboxyethyl)-AMP <=> Fumarate + AMP (R01083, EC 4.3.2.2). Catalysed by adenylosuccinate lyase: Adsl (113378455).
- L-Aspartate => N-Carbamoyl-L-aspartate. Carbamoyl phosphate + L-Aspartate <=> Orthophosphate + N-Carbamoyl-L-aspartate (R01397, EC 2.1.3.2). Catalysed by carbamoyl-phosphate synthase / aspartate carbamoyltransferase / dihydroorotase: rudimentary.
- L-Aspartate => N-(L-Arginino)succinate. ATP + L-Citrulline + L-Aspartate <=> AMP + Diphosphate + N-(L-Arginino)succinate (R01954, EC 6.3.4.5). Catalysed by argininosuccinate synthase: Ass (113371800).
- N-(L-Arginino)succinate => Fumarate. N-(L-Arginino)succinate <=> Fumarate + L-Arginine (R01086, EC 4.3.2.1). Catalysed by argininosuccinate lyase: Argl (113388149), 113388152.

Name of this pathway: Alanine, aspartate and glutamate metabolism - Ctenocephalides felis (cat flea)
KEGG pathway cfel00250
Class: Metabolism > Amino acid metabolism

[Modules complete in this genome]
- GABA (gamma-Aminobutyrate) shunt (M00027)
